Organism: Acidisarcina polymorpha. Proteins placed by automatic annotation (unreviewed entries).

Sub-pathway: protoheme from protoporphyrin-IX
Step 1 of 1: protoporphyrin ferrochelatase (EC 4.98.1.1); coproporphyrin ferrochelatase (EC 4.99.1.9). Genes: hemH (ACPOL_3669, A0A2Z5G1P5)
  heme b + 2 H(+) = protoporphyrin IX + Fe(2+) [RHEA:22584]
  Fe-coproporphyrin III + 2 H(+) = coproporphyrin III + Fe(2+) [RHEA:49572]

Not placed at a step:
Member: coproporphyrinogen III oxidase (coproporphyrin-forming) (EC 1.3.3.15). Genes: ACPOL_3670 (A0A2Z5G1H7)
  coproporphyrinogen III + 3 O2 = coproporphyrin III + 3 H2O2 [RHEA:43436]

Pathway: protoheme biosynthesis (porphyrin-containing compound metabolism) in Acidisarcina polymorpha.
